A KEGG organism pathway
Organism: Yoonia algicola (Prokaryotes > Bacteria > Alphaproteobacteria > Yoonia)
Projected from a reference pathway through KEGG orthologs, so not all of it need apply to this organism.
Only part of this genome's gene assignments is listed here.

[Reactions]
  Glycine <=> L-Serine. 5,10-Methylenetetrahydrofolate + Glycine + H2O <=> Tetrahydrofolate + L-Serine (R00945, EC 2.1.2.1). Catalysed by glycine hydroxymethyltransferase: glyA (AABB28_01790).

Name of this pathway: Cyanoamino acid metabolism - Yoonia algicola
KEGG pathway yag00460
Class: Metabolism > Metabolism of other amino acids
